Organism: Glycine max
Source: MapMan bin assignment (PLAZA 5.0)

Genes assigned to this bin (4):
- LOC100127361 (root phototropism protein 2-like)
- LOC100776768 (root phototropism protein 2)
- LOC100782043 (root phototropism protein 2)
- LOC100798837 (root phototropism protein 2)

MapMan bin: External stimuli response > light > UV-A/blue light > phototropin-mediated photoperception > phototropin signalling factor (RPT2)
Identifier: 26.1.2.2.4
Parent bin: External stimuli response > light > UV-A/blue light > phototropin-mediated photoperception
